Organism: Anaerobiospirillum thomasii. Proteins placed by automatic annotation (unreviewed entries).

Sub-pathway: KDO(2)-lipid A from CMP-3-deoxy-D-manno-octulosonate and lipid IV(A)
Step 3 of 4: Kdo2-lipid IVA acyltransferase (EC 2.3.1.241). Genes: htrB (NCTC13093_01008, A0A2X0V538)
  an alpha-Kdo-(2->4)-alpha-Kdo-(2->6)-lipid IVA + a fatty acyl-[ACP] = an alpha-Kdo-(2->4)-alpha-Kdo-(2->6)-(acyl)-lipid IVA + holo-[ACP] [RHEA:69396]

Not placed at a step:
Other members. Genes: acpP_2 (NCTC13093_01597, A0A2X0WUM5)

Pathway: KDO(2)-lipid A biosynthesis (glycolipid biosynthesis) in Anaerobiospirillum thomasii.
